Organism: Arboricoccus pini. Proteins placed by automatic annotation (unreviewed entries).

Sub-pathway: succinyl-CoA from propanoyl-CoA
Step 1 of 3: propionyl-CoA carboxylase (EC 6.4.1.3). Genes: SAMN07250955_102202 (A0A212QPJ0)
  propanoyl-CoA + hydrogencarbonate + ATP = (S)-methylmalonyl-CoA + ADP + phosphate + H(+) [RHEA:23720]

Pathway: propanoyl-CoA degradation (metabolic intermediate metabolism) in Arboricoccus pini.
